# Nicotinate and nicotinamide metabolism - Staphylothermus marinus
KEGG pathway smr00760
Organism: Staphylothermus marinus (Prokaryotes > Archaea > Thermoproteota > Staphylothermus)
Genes are placed on KEGG's reference pathway by orthology. The organism may not use every step.
Class: Metabolism > Metabolism of cofactors and vitamins

Reactions:
* Nicotinate D-ribonucleotide <=> Deamino-NAD+. ATP + Nicotinate D-ribonucleotide <=> Diphosphate + Deamino-NAD+ (R03005, EC 2.7.7.1). Catalysed by nicotinamide-nucleotide adenylyltransferase: Smar_0936, Smar_1488.
* Deamino-NAD+ => NAD+. ATP + Deamino-NAD+ + Ammonia <=> AMP + Diphosphate + NAD+ (R00189, EC 6.3.1.5). Catalysed by NAD+ synthase: Smar_1310.
* Nicotinate D-ribonucleotide <=> Nicotinate. Nicotinate D-ribonucleotide + Diphosphate + ADP + Orthophosphate <=> Nicotinate + 5-Phospho-alpha-D-ribose 1-diphosphate + ATP + H2O + H+ (R01724, EC 6.3.4.21). Catalysed by nicotinate phosphoribosyltransferase: Smar_0459.
* Nicotinamide D-ribonucleotide <=> NAD+. ATP + Nicotinamide D-ribonucleotide <=> Diphosphate + NAD+ (R00137, EC 2.7.7.1). Catalysed by nicotinamide-nucleotide adenylyltransferase: Smar_0936, Smar_1488.
* NAD+ => NADP+. ATP + NAD+ <=> ADP + NADP+ (R00104, EC 2.7.1.23). Catalysed by NAD+ kinase: Smar_0723.
